Pathway: Mismatch repair - Luteolibacter ambystomatis
KEGG pathway lamb03430
Organism: Luteolibacter ambystomatis (Prokaryotes > Bacteria > Verrucomicrobiota > Luteolibacter)
Derived from the reference map by orthology, which does not show that the pathway is active here.
Class: Genetic Information Processing > Replication and repair

DNA mismatch repair (MMR) is a highly conserved biological pathway that plays a key role in maintaining genomic stability. MMR corrects DNA mismatches generated during DNA replication, thereby preventing mutations from becoming permanent in dividing cells. MMR also suppresses homologous recombination and was recently shown to play a role in DNA damage signaling. Defects in MMR are associated with genome-wide instability, predisposition to certain types of cancer including HNPCC, resistance to certain chemotherapeutic agents, and abnormalities in meiosis and sterility in mammalian systems. The Escherichia coli MMR pathway has been extensively studied and is well characterized. In E. coli, the mismatch-activated MutS-MutL-ATP complex licenses MutH to incise the nearest unmethylated GATC sequence. UvrD and an exonuclease generate a gap. This gap is filled by pol III and DNA ligase. The GATC sites are then methylated by Dam. Several human MMR proteins have been identified based on their homology to E. coli MMR proteins. These include human homologs of MutS and MutL. Although E. coli MutS and MutL proteins are homodimers, human MutS and MutL homologs are heterodimers. The role of hemimethylated dGATC sites as a signal for strand discrimination is not conserved from E. coli to human. Human MMR is presumed to be nick-directed in vivo, and is thought to discriminate daughter and template strands using a strand-specific nick.

Genes:
  mutS (KBB96_19915): DNA mismatch repair protein MutS [K03555]
  mutL (KBB96_04530): DNA mismatch repair endonuclease MutL [K03572]
  KBB96_11645: ATP-dependent helicase [K03657; EC 5.6.2.4]
  xseA (KBB96_14395): exodeoxyribonuclease VII large subunit [K03601; EC 3.1.11.6]
  xseB (KBB96_13810): exodeoxyribonuclease VII small subunit [K03602; EC 3.1.11.6]
  recJ (KBB96_19565): single-stranded-DNA-specific exonuclease RecJ [K07462; EC 3.1.-.-]
  KBB96_15120: single-stranded DNA-binding protein [K03111]
  dnaE (KBB96_16310): DNA polymerase III subunit alpha [K02337; EC 2.7.7.7]
  dnaN (KBB96_00010): DNA polymerase III subunit beta [K02338; EC 2.7.7.7]
  dnaX (KBB96_07295): DNA polymerase III subunit gamma/tau [K02343; EC 2.7.7.7]
  holA (KBB96_16950): DNA polymerase III subunit delta [K02340; EC 2.7.7.7]
  KBB96_11845: hypothetical protein [K02341; EC 2.7.7.7]
  ligA (KBB96_11495): NAD-dependent DNA ligase LigA [K01972; EC 6.5.1.2]
